One subsystem of Path2Models BMID000000142146, a genome-scale metabolic model of Thiomonas sp. (strain 3As): 12 reactions and 9 genes.
The model assigns no subsystems; reactions are grouped by the KEGG pathway of their KEGG reaction, so a group may be only a fragment of its pathway. Arrows are two-way because the pipeline did not curate directions.

reaction | equation | compartment | EC | gene rule | PMID
O3-acetyl-L-serine:hydrogen-sulfide 2-amino-2-carboxyethyltransferase | acetate + L-cysteine zwitterion ⇌ O-acetyl-L-serine zwitterion + hydrogen sulfide | intracellular | 2.5.1.47, 2.5.1.49, 2.5.1.65, 4.2.99.8 | cysM | -
acetyl-CoA:L-serine O-acetyltransferase | CoA + O-acetyl-L-serine zwitterion ⇌ acetyl-CoA(4-) + L-serine | intracellular | 2.3.1.30 | cysE or THI_RS18490 or THI_RS17355 | -
O4-succinyl-L-homoserine:hydrogen sulfide S-(3-amino-3-carboxypropyl)transferase | O-succinyl-L-homoserinate(1-) + hydrogen sulfide ⇌ homocysteine zwitterion + succinate(2-) | intracellular | 2.5.1.-, 2.5.1.48, 4.2.99.9 | THI_RS12350 | -
hydrogen-sulfide:NADP+ oxidoreductase | 3 H2O + 3 NADP(+) + hydrogen sulfide ⇌ 3 H(+) + 3 NADPH + HSO(3)(-) | intracellular | 1.8.1.2, 1.8.2.2 | THI_RS14425 | -
adenosine 3',5'-bisphosphate,sulfite:oxidized-thioredoxin oxidoreductase (3'-phosphoadenosine-5'-phosphosulfate -forming) | H(+) + thioredoxin disulfide + adenosine 3',5'-bisphosphate + HSO(3)(-) ⇌ thioredoxin + 3'-phosphoadenosine-5'-phosphosulfate | intracellular | 1.8.4.8 | THI_RS14435 | -
ATP:adenylylsulfate 3'-phosphotransferase | H(+) + 3'-phosphoadenosine-5'-phosphosulfate + ADP ⇌ adenosine 5'-phosphosulfate + ATP | intracellular | 2.7.1.25 | cysC | -
ATP:sulfate adenylyltransferase | H(+) + ATP + sulfate ⇌ diphosphate(3-) + adenosine 5'-phosphosulfate | intracellular | 2.7.7.4 | cysC or cysD or cysD | -
3'-Phospho-5'-adenylyl sulfate 3'-phosphohydrolase | H2O + 3'-phosphoadenosine-5'-phosphosulfate ⇌ adenosine 5'-phosphosulfate + phosphate | intracellular | 3.1.3.7 | cysC | -
ADP:sulfate adenylyltransferase | H(+) + sulfate + ADP ⇌ adenosine 5'-phosphosulfate + phosphate | intracellular | 2.7.7.5 | cysC or cysD or cysD | -
Adenylylsulfate sulfohydrolase | H2O + adenosine 5'-phosphosulfate ⇌ 2 H(+) + AMP + sulfate | intracellular | 3.6.2.1 | cysC or cysD or cysD | -
Hydrogen-sulfide:ferredoxin oxidoreductase | 8 H(+) + 3 reduced ferredoxin + HSO(3)(-) ⇌ 3 oxidized ferredoxin + 3 H2O + hydrogen sulfide | intracellular | 1.8.7.1 | THI_RS14425 | -
hydrogen-sulfide:acceptor oxidoreductase | 3 H2O + hydrogen sulfide + an oxidized electron acceptor ⇌ 6 H(+) + AH2 + HSO(3)(-) | intracellular | 1.8.99.1 | THI_RS14425 | -

Genes: cysC, cysD, THI_RS12350, cysM, cysE, THI_RS18490, THI_RS17355, THI_RS14435, THI_RS14425

Subsystem: Sulfur metabolism